Phosphatidylcholine biosynthesis in Gossypium laxum

Class: Phospholipid metabolism. Proteins placed by automatic annotation (unreviewed entries).

Other members. Genes: Golax_019935 (A0A7J8Z7W4), Golax_007477 (A0A7J9A6W7), Golax_003775 (A0A7J9AGK8)
